MapMan bin: Cellular respiration > oxidative phosphorylation > cytochrome c > cytochrome c protein
Species: Brachypodium distachyon
Database: MapMan bin assignment (PLAZA 5.0)
Identifier: 2.4.4.1
Parent bin: Cellular respiration > oxidative phosphorylation > cytochrome c

Genes assigned to this bin (2):
- LOC100826967 (cytochrome c)
- LOC100826637 (cytochrome c)
